Lysine biosynthesis - Streptomyces cadmiisoli
KEGG pathway scad00300
Organism: Streptomyces cadmiisoli (Prokaryotes > Bacteria > Actinomycetota > Streptomyces)
Derived from the reference map by orthology, which does not show that the pathway is active here.
Class: Metabolism > Amino acid metabolism

## Lysine biosynthesis, succinyl-DAP pathway, aspartate => lysine (module M00016, complete in this genome)
Step 1: L-Aspartate => 4-Phospho-L-aspartate. ATP + L-Aspartate <=> ADP + 4-Phospho-L-aspartate (R00480, EC 2.7.2.4). Catalysed by aspartate kinase: DN051_18775.
Step 2: 4-Phospho-L-aspartate => L-Aspartate 4-semialdehyde. L-Aspartate 4-semialdehyde + Orthophosphate + NADP+ <=> 4-Phospho-L-aspartate + NADPH + H+ (R02291, EC 1.2.1.11). Catalysed by aspartate-semialdehyde dehydrogenase: DN051_18770, DN051_25215.
Step 3: L-Aspartate 4-semialdehyde => (2S,4S)-4-Hydroxy-2,3,4,5-tetrahydrodipicolinate. L-Aspartate 4-semialdehyde + Pyruvate <=> (2S,4S)-4-Hydroxy-2,3,4,5-tetrahydrodipicolinate + H2O (R10147, EC 4.3.3.7). Catalysed by 4-hydroxy-tetrahydrodipicolinate synthase: dapA (DN051_11830), DN051_25890, dapA (DN051_28995), DN051_29095.
Step 4: (2S,4S)-4-Hydroxy-2,3,4,5-tetrahydrodipicolinate => 2,3,4,5-Tetrahydrodipicolinate. 2,3,4,5-Tetrahydrodipicolinate + NAD+ + H2O <=> (2S,4S)-4-Hydroxy-2,3,4,5-tetrahydrodipicolinate + NADH + H+ (R04198, EC 1.17.1.8). Catalysed by 4-hydroxy-tetrahydrodipicolinate reductase: DN051_11850. Alternatively: 2,3,4,5-Tetrahydrodipicolinate + NADP+ + H2O <=> (2S,4S)-4-Hydroxy-2,3,4,5-tetrahydrodipicolinate + NADPH + H+ (R04199, EC 1.17.1.8). Catalysed by 4-hydroxy-tetrahydrodipicolinate reductase: DN051_11850.
Step 5: 2,3,4,5-Tetrahydrodipicolinate => N-Succinyl-2-L-amino-6-oxoheptanedioate. Succinyl-CoA + 2,3,4,5-Tetrahydrodipicolinate + H2O <=> CoA + N-Succinyl-2-L-amino-6-oxoheptanedioate (R04365, EC 2.3.1.117). Catalysed by 2,3,4,5-tetrahydropyridine-2,6-dicarboxylate N-succinyltransferase: dapD (DN051_28975).
Step 6: N-Succinyl-2-L-amino-6-oxoheptanedioate <=> N-Succinyl-LL-2,6-diaminoheptanedioate. N-Succinyl-LL-2,6-diaminoheptanedioate + 2-Oxoglutarate <=> N-Succinyl-2-L-amino-6-oxoheptanedioate + L-Glutamate (R04475, EC 2.6.1.17). Catalysed by acetylornithine/N-succinyldiaminopimelate aminotransferase: DN051_01375, DN051_30755; N-succinyldiaminopimelate aminotransferase: DN051_18970.
Step 7: N-Succinyl-LL-2,6-diaminoheptanedioate => LL-2,6-Diaminoheptanedioate. N-Succinyl-LL-2,6-diaminoheptanedioate + H2O <=> Succinate + LL-2,6-Diaminoheptanedioate (R02734, EC 3.5.1.18). Catalysed by succinyl-diaminopimelate desuccinylase: DN051_01095, DN051_14715.
Step 8: LL-2,6-Diaminoheptanedioate <=> meso-2,6-Diaminoheptanedioate (R02735, EC 5.1.1.7). Catalysed by diaminopimelate epimerase: DN051_11565.
Step 9: meso-2,6-Diaminoheptanedioate => L-Lysine. meso-2,6-Diaminoheptanedioate <=> L-Lysine + CO2 (R00451, EC 4.1.1.20). Catalysed by diaminopimelate decarboxylase: lysA (DN051_13445), DN051_23270, lysA (DN051_31985).

## Further reactions
  meso-2,6-Diaminoheptanedioate => UDP-N-acetylmuramoyl-L-alanyl-gamma-D-glutamyl-meso-2,6-diaminopimelate. ATP + UDP-N-acetylmuramoyl-L-alanyl-D-glutamate + meso-2,6-Diaminoheptanedioate <=> ADP + Orthophosphate + UDP-N-acetylmuramoyl-L-alanyl-gamma-D-glutamyl-meso-2,6-diaminopimelate (R02788, EC 6.3.2.13). Catalysed by UDP-N-acetylmuramoyl-L-alanyl-D-glutamate--2,6-diaminopimelate ligase: DN051_27960.
  UDP-N-acetylmuramoyl-L-alanyl-gamma-D-glutamyl-meso-2,6-diaminopimelate => UDP-N-acetylmuramoyl-L-alanyl-D-glutamyl-6-carboxy-L-lysyl-D-alanyl-D-alanine. ATP + UDP-N-acetylmuramoyl-L-alanyl-gamma-D-glutamyl-meso-2,6-diaminopimelate + D-Alanyl-D-alanine <=> ADP + Orthophosphate + UDP-N-acetylmuramoyl-L-alanyl-D-glutamyl-6-carboxy-L-lysyl-D-alanyl-D-alanine (R04617, EC 6.3.2.10). Catalysed by UDP-N-acetylmuramoyl-tripeptide--D-alanyl-D-alanine ligase: DN051_27965.
  L-Homoserine <=> L-Aspartate 4-semialdehyde. L-Homoserine + NAD+ <=> L-Aspartate 4-semialdehyde + NADH + H+ (R01773, EC 1.1.1.3). Catalysed by homoserine dehydrogenase: DN051_13440.
  L-Homoserine <=> L-Aspartate 4-semialdehyde. L-Homoserine + NADP+ <=> L-Aspartate 4-semialdehyde + NADPH + H+ (R01775, EC 1.1.1.3). Catalysed by homoserine dehydrogenase: DN051_13440.

## Modules complete in this genome
  Lysine biosynthesis, succinyl-DAP pathway, aspartate => lysine (M00016)
